One subsystem of EMBL GEMs Roseivivax halodurans JCM 10272, a genome-scale metabolic model of Roseivivax halodurans JCM 10272: 10 reactions and 13 genes.
The model file names no subsystems; reactions are grouped by the subsystem or pathway that their identifiers have in BiGG, VMH, KEGG or MetaCyc, so a group may be only a fragment of its pathway.

1. Oxoglutarate dehydrogenase (dihydrolipoamide S-succinyltransferase), EC 2.3.1.61
   CoA + S Succinyldihydrolipoamide -> Succinyl-CoA + Dihydrolipoamide  (cytosol)
   Genes: WP_037260546.1 or WP_037264001.1

2. Succinyl-CoA synthetase (ADP-forming), EC 6.2.1.5
   ATP + CoA + Succinate <-> ADP + Phosphate + Succinyl-CoA  (cytosol)
   Genes: WP_037260542.1 and WP_037260544.1

3. Fumarase, EC 4.2.1.2
   Fumarate + H2O <-> L-Malate  (cytosol)
   Genes: WP_037259918.1

4. Malate dehydrogenase, EC 1.1.1.37
   L-Malate + NAD+ <-> H+ + NADH + Oxaloacetate  (cytosol)
   Genes: WP_037260540.1

5. Citrate synthase, EC 2.3.3.3
   Acetyl-CoA + H2O + Oxaloacetate -> Citrate + CoA + H+  (cytosol)
   Genes: WP_037259729.1 or WP_037265117.1

6. Aconitase, EC 4.2.1.3
   Citrate <-> Isocitrate  (cytosol)
   Genes: WP_037262184.1

7. Aconitase (half-reaction B, Isocitrate hydro-lyase), EC 4.2.1.3
   Cis-Aconitate + H2O <-> Isocitrate  (cytosol)
   Genes: WP_037262184.1

8. Isocitrate dehydrogenase (NADP), EC 1.1.1.42
   Isocitrate + NADP+ <-> 2-Oxoglutarate + CO2 + NADPH  (cytosol)
   Genes: WP_037257464.1 or WP_037263348.1

9. 2-Oxogluterate dehydrogenase, EC 2.3.1.61
   2-Oxoglutarate + CoA + NAD+ -> CO2 + NADH + Succinyl-CoA  (cytosol)
   Genes: WP_037260546.1 and WP_037260877.1 and WP_037260987.1

10. Aconitase (half-reaction A, Citrate hydro-lyase), EC 4.2.1.3
   Citrate <-> Cis-Aconitate + H2O  (cytosol)
   Genes: WP_037262184.1

Subsystem: Citric Acid Cycle